MapMan bin: Protein homeostasis > proteolysis > serine-type peptidase activities > S8-class protease (subtilisin) families > protease (SBT1)
Species: Zea mays
Database: MapMan bin assignment (PLAZA 5.0)
Identifier: 19.4.2.1.1
Parent bin: Protein homeostasis > proteolysis > serine-type peptidase activities > S8-class protease (subtilisin) families

Genes assigned to this bin (11):
- LOC100285096 (uncharacterized LOC100285096)
- LOC100191879 (uncharacterized LOC100191879)
- LOC100286067 (uncharacterized LOC100286067)
- LOC100279499 (uncharacterized LOC100279499)
- LOC100285183 (subtilisin-like protease)
- Zm00001eb366650
- LOC100279566 (uncharacterized LOC100279566)
- LOC100382040 (uncharacterized LOC100382040)
- LOC100279250 (uncharacterized LOC100279250)
- LOC100501616 (putative subtilase family protein)
- LOC103631704 (subtilisin-like protease SBT1.2)
